IMP biosynthesis via de novo pathway in Pseudomonas asplenii

Class: Purine metabolism. Proteins placed by automatic annotation (unreviewed entries).

Sub-pathway: IMP from 5-formamido-1-(5-phospho-D-ribosyl)imidazole-4-carboxamide
Step 1 of 1: IMP cyclohydrolase (EC 3.5.4.10); phosphoribosylaminoimidazolecarboxamide formyltransferase (EC 2.1.2.3). Genes: purH (PF66_01304, A0A0M9GJQ9), purH (SAMN05216598_0848, A0A1H1QA97)
  IMP + H2O = 5-formamido-1-(5-phospho-D-ribosyl)imidazole-4-carboxamide [RHEA:18445]
  (6R)-10-formyltetrahydrofolate + 5-amino-1-(5-phospho-beta-D-ribosyl)imidazole-4-carboxamide = 5-formamido-1-(5-phospho-D-ribosyl)imidazole-4-carboxamide + (6S)-5,6,7,8-tetrahydrofolate [RHEA:22192]

Sub-pathway: N(1)-(5-phospho-D-ribosyl)glycinamide from 5-phospho-alpha-D-ribose 1-diphosphate
Step 1 of 2: amidophosphoribosyltransferase (EC 2.4.2.14). Genes: purF (PF66_04473, A0A0N0VJ58), purF (SAMN05216598_3569, A0A1H1WSK2)
  5-phospho-beta-D-ribosylamine + L-glutamate + diphosphate = 5-phospho-alpha-D-ribose 1-diphosphate + L-glutamine + H2O [RHEA:14905]
Step 2 of 2: phosphoribosylamine--glycine ligase (EC 6.3.4.13). Genes: purD (PF66_01303, A0A0N0E5L8), purD (SAMN05216598_0849, A0A1H1QAV8)
  5-phospho-beta-D-ribosylamine + glycine + ATP = N(1)-(5-phospho-beta-D-ribosyl)glycinamide + ADP + phosphate + H(+) [RHEA:17453]

Sub-pathway: N(2)-formyl-N(1)-(5-phospho-D-ribosyl)glycinamide from N(1)-(5-phospho-D-ribosyl)glycinamide (10-formyl THF route)
Step 1 of 1: phosphoribosylglycinamide formyltransferase 1 (EC 2.1.2.2). Genes: purN (PF66_03069, A0A0M9GH14), purN (SAMN05216598_2850, A0A1H1V9Q6)
  N(1)-(5-phospho-beta-D-ribosyl)glycinamide + (6R)-10-formyltetrahydrofolate = N(2)-formyl-N(1)-(5-phospho-beta-D-ribosyl)glycinamide + (6S)-5,6,7,8-tetrahydrofolate + H(+) [RHEA:15053]

Sub-pathway: N(2)-formyl-N(1)-(5-phospho-D-ribosyl)glycinamide from N(1)-(5-phospho-D-ribosyl)glycinamide (formate route)
Step 1 of 1: phosphoribosylglycinamide formyltransferase 2 (EC 6.3.1.21). Genes: purT (PF66_00656, A0A0N0VKV0), purT (SAMN05216598_0310, A0A1H1NX01)
  N(1)-(5-phospho-beta-D-ribosyl)glycinamide + formate + ATP = N(2)-formyl-N(1)-(5-phospho-beta-D-ribosyl)glycinamide + ADP + phosphate + H(+) [RHEA:24829]

Sub-pathway: 5-amino-1-(5-phospho-D-ribosyl)imidazole from N(2)-formyl-N(1)-(5-phospho-D-ribosyl)glycinamide
Step 1 of 2: phosphoribosylformylglycinamidine synthase (EC 6.3.5.3). Genes: purL (PF66_00669, A0A0N0VKL2), purL (SAMN05216598_0318, A0A1H1NXP4)
  N(2)-formyl-N(1)-(5-phospho-beta-D-ribosyl)glycinamide + L-glutamine + ATP + H2O = 2-formamido-N(1)-(5-O-phospho-beta-D-ribosyl)acetamidine + L-glutamate + ADP + phosphate + H(+) [RHEA:17129]
Step 2 of 2: phosphoribosylformylglycinamidine cyclo-ligase (EC 6.3.3.1). Genes: purM (PF66_03068, A0A0N0E490), purM (SAMN05216598_2851, A0A1H1V8E4)
  2-formamido-N(1)-(5-O-phospho-beta-D-ribosyl)acetamidine + ATP = 5-amino-1-(5-phospho-beta-D-ribosyl)imidazole + ADP + phosphate + H(+) [RHEA:23032]

Sub-pathway: 5-amino-1-(5-phospho-D-ribosyl)imidazole-4-carboxylate from 5-amino-1-(5-phospho-D-ribosyl)imidazole (N5-CAIR route)
Step 1 of 2: 5-(carboxyamino)imidazole ribonucleotide synthase (EC 6.3.4.18). Genes: purK (PF66_03736, A0A0M9GFE9), purK (SAMN05216598_1571, A0A1H1S761)
  5-amino-1-(5-phospho-beta-D-ribosyl)imidazole + hydrogencarbonate + ATP = 5-carboxyamino-1-(5-phospho-D-ribosyl)imidazole + ADP + phosphate + 2 H(+) [RHEA:19317]
Step 2 of 2: 5-(carboxyamino)imidazole ribonucleotide mutase (EC 5.4.99.18). Genes: purE (PF66_03735, A0A0M9GFU4), purE (SAMN05216598_1570, A0A1H6LRA9)
  5-carboxyamino-1-(5-phospho-D-ribosyl)imidazole + H(+) = 5-amino-1-(5-phospho-D-ribosyl)imidazole-4-carboxylate [RHEA:13193]

Sub-pathway: 5-amino-1-(5-phospho-D-ribosyl)imidazole-4-carboxamide from 5-amino-1-(5-phospho-D-ribosyl)imidazole-4-carboxylate
Step 1 of 2: phosphoribosylaminoimidazolesuccinocarboxamide synthase (EC 6.3.2.6). Genes: purC (PF66_04918, A0A0M9GDP7)
  5-amino-1-(5-phospho-D-ribosyl)imidazole-4-carboxylate + L-aspartate + ATP = (2S)-2-[5-amino-1-(5-phospho-beta-D-ribosyl)imidazole-4-carboxamido]succinate + ADP + phosphate + 2 H(+) [RHEA:22628]
Step 2 of 2: adenylosuccinate lyase (EC 4.3.2.2). Genes: PF66_02422 (A0A0N0VK20)
  N(6)-(1,2-dicarboxyethyl)-AMP = fumarate + AMP [RHEA:16853]
  (2S)-2-[5-amino-1-(5-phospho-beta-D-ribosyl)imidazole-4-carboxamido]succinate = 5-amino-1-(5-phospho-beta-D-ribosyl)imidazole-4-carboxamide + fumarate [RHEA:23920]
Step 2 of 2: adenylosuccinate lyase (EC 4.3.2.2). Genes: SAMN05216598_5324 (A0A1H1ZUL6)
  (2S)-2-[5-amino-1-(5-phospho-beta-D-ribosyl)imidazole-4-carboxamido]succinate = 5-amino-1-(5-phospho-beta-D-ribosyl)imidazole-4-carboxamide + fumarate [RHEA:23920]
  N(6)-(1,2-dicarboxyethyl)-AMP = fumarate + AMP [RHEA:16853]

Sub-pathway: formate from 10-formyl-5,6,7,8-tetrahydrofolate
Step 1 of 1: formyltetrahydrofolate deformylase (EC 3.5.1.10). Genes: purU (PF66_04857, A0A0M9GDL8), purU (PF66_06022, A0A0N0E187), purU (PF66_04200, A0A0N0E2W0), purU (SAMN05216598_1999, A0A1H1TA37), purU (SAMN05216598_2949, A0A1H1VGI4), purU (SAMN05216598_3857, A0A1H6P9Z3)
  (6R)-10-formyltetrahydrofolate + H2O = (6S)-5,6,7,8-tetrahydrofolate + formate + H(+) [RHEA:19833]

Not placed at a step:
Other members. Genes: purC (SAMN05216598_3010, A0ACD6AXU1)
